# Tyrosine metabolism - Solanum pennellii
KEGG pathway spen00350
Organism: Solanum pennellii (Eukaryotes > Plants > Eudicots > Nightshade family)
Derived from the reference map by orthology, which does not show that the pathway is active here.
Class: Metabolism > Amino acid metabolism

[Tyrosine degradation, tyrosine => homogentisate (module M00044, complete in this genome)]
Step 1: L-Tyrosine <=> 3-(4-Hydroxyphenyl)pyruvate. L-Tyrosine + 2-Oxoglutarate <=> 3-(4-Hydroxyphenyl)pyruvate + L-Glutamate (R00734, EC 2.6.1.1, 2.6.1.5, 2.6.1.9). Catalysed by aspartate aminotransferase, chloroplastic: 107028571; tyrosine aminotransferase: 107005550, 107006026, 107026348, 107026415, 107031866, 107032620; histidinol-phosphate aminotransferase: 107018319; aspartate aminotransferase, cytoplasmic: 107026600, 107028388; aspartate aminotransferase, mitochondrial: 107001911, 107026389; bifunctional aspartate aminotransferase and glutamate/aspartate-prephenate aminotransferase: 107018133.
Step 2: 3-(4-Hydroxyphenyl)pyruvate => Homogentisate. 3-(4-Hydroxyphenyl)pyruvate + Oxygen <=> Homogentisate + CO2 (R02521, EC 1.13.11.27). Catalysed by 4-hydroxyphenylpyruvate dioxygenase: 107020847, 107026283.
Step 3: Homogentisate => 4-Maleylacetoacetate. Homogentisate + Oxygen <=> 4-Maleylacetoacetate (R02519, EC 1.13.11.5). Catalysed by homogentisate 1,2-dioxygenase: 107005272.
Step 4: 4-Maleylacetoacetate <=> 4-Fumarylacetoacetate (R03181, EC 5.2.1.2). Catalysed by maleylacetoacetate isomerase: 107007184, 107008886.
Step 5: 4-Fumarylacetoacetate => Acetoacetate + Fumarate. Acetoacetate + Fumarate <=> 4-Fumarylacetoacetate + H2O (R01364, EC 3.7.1.2). Catalysed by fumarylacetoacetase: 107004951, 107015694.

[Further reactions]
3,4-Dihydroxy-L-phenylalanine => Dopamine. 3,4-Dihydroxy-L-phenylalanine <=> Dopamine + CO2 (R02080, EC 4.1.1.28). Catalysed by aromatic-L-amino-acid/L-tryptophan decarboxylase: 107024623, 107024697, 107031654.
L-Tyrosine => 3,4-Dihydroxy-L-phenylalanine. Oxygen + 2 L-Tyrosine <=> 2 3,4-Dihydroxy-L-phenylalanine (R00031, EC 1.10.3.1). Catalysed by polyphenol oxidase: 107009413, 107027272, 107028061, 107028377, 107028378, 107028682, 107028683, 114078350.
3,4-Dihydroxy-L-phenylalanine => Dopaquinone. Oxygen + 2 3,4-Dihydroxy-L-phenylalanine <=> 2 Dopaquinone + 2 H2O (R00045, EC 1.10.3.1). Catalysed by polyphenol oxidase: 107009413, 107027272, 107028061, 107028377, 107028378, 107028682, 107028683, 114078350.
L-Tyrosine => Tyramine. L-Tyrosine <=> Tyramine + CO2 (R00736, EC 4.1.1.28). Catalysed by aromatic-L-amino-acid/L-tryptophan decarboxylase: 107024623, 107024697, 107031654.
Tyramine => 4-Hydroxyphenylacetaldehyde. Tyramine + H2O + Oxygen <=> 4-Hydroxyphenylacetaldehyde + Ammonia + Hydrogen peroxide (R02382, EC 1.4.3.21). Catalysed by primary-amine oxidase: 107012994, 107020357, 107022669, 107027112, 107028398, 107030474, 107030611.
3-Fumarylpyruvate => Pyruvate + Fumarate. 3-Fumarylpyruvate + H2O <=> Fumarate + Pyruvate (R01085, EC 3.7.1.5). Catalysed by acylpyruvate hydrolase: 107009288.
L-Tyrosine => Dopaquinone. 3,4-Dihydroxy-L-phenylalanine + L-Tyrosine + Oxygen <=> Dopaquinone + 3,4-Dihydroxy-L-phenylalanine + H2O (R02078, EC 1.10.3.1). Catalysed by polyphenol oxidase: 107009413, 107027272, 107028061, 107028377, 107028378, 107028682, 107028683, 114078350.
3-(4-Hydroxyphenyl)pyruvate <=> 2-Hydroxy-3-(4-hydroxyphenyl)propenoate (R03342, EC 5.3.2.1). Catalysed by phenylpyruvate tautomerase: 107026310, 107032411.
Dopamine => 3,4-Dihydroxyphenylacetaldehyde. Dopamine + H2O + Oxygen <=> 3,4-Dihydroxyphenylacetaldehyde + Ammonia + Hydrogen peroxide (R04300, EC 1.4.3.21). Catalysed by primary-amine oxidase: 107012994, 107020357, 107022669, 107027112, 107028398, 107030474, 107030611.
3,4-Dihydroxyphenylethyleneglycol <=> 3,4-Dihydroxymandelaldehyde. 3,4-Dihydroxyphenylethyleneglycol + NAD+ <=> 3,4-Dihydroxymandelaldehyde + NADH + H+ (R04880, EC 1.1.1.1). Catalysed by alcohol dehydrogenase: 107021143, 107026678, 107031985; S-(hydroxymethyl)glutathione dehydrogenase / alcohol dehydrogenase: 107002967, 107005347, 107012913, 107015605, 107017212, 107017227, 107017243, 107031395; alcohol dehydrogenase class-P: 107016240, 107021143, 107021607, 107026678, 107031985.

[Compounds on the reference map, across all species]
Pyruvate; Succinate; L-Tyrosine; Fumarate; Phenol; Acetoacetate; Succinate semialdehyde; 3,4-Dihydroxy-L-phenylalanine; Tyramine; Hydroquinone; Homogentisate; L-Noradrenaline; 2,5-Dihydroxybenzoate; 4-Hydroxyphenylacetate; L-Adrenaline; 4-Coumarate; Dopaquinone; 4-Maleylacetoacetate; 3,5-Diiodo-L-tyrosine; 4-Fumarylacetoacetate; 3,4-Dihydroxyphenylacetate; 3-(4-Hydroxyphenyl)pyruvate; Maleic acid; L-Dopachrome; Thyroxine; Rosmarinate; Maleylpyruvate; N-Methyltyramine; Triiodothyronine; 3-Fumarylpyruvate; 3-Iodo-L-tyrosine; 2-Oxohept-3-enedioate; 4-Chlorophenylacetate; Dopamine; 4-Hydroxyphenylacetaldehyde; (R)-3-(4-Hydroxyphenyl)lactate; 3,4-Dihydroxyphenylacetaldehyde; 3-(3,4-Dihydroxyphenyl)pyruvate; 5-Carboxy-2-oxohept-3-enedioate; 5,6-Dihydroxyindole-2-carboxylate; 5-Carboxymethyl-2-hydroxymuconate; 3-Amino-3-(4-hydroxyphenyl)propanoate; 2-Hydroxy-5-carboxymethylmuconate semialdehyde; 4-(L-Alanin-3-yl)-2-hydroxy-cis,cis-muconate 6-semialdehyde; 5-(L-Alanin-3-yl)-2-hydroxy-cis,cis-muconate 6-semialdehyde; 4-Hydroxyphenylacetyl-CoA; 2-Hydroxy-3-(4-hydroxyphenyl)propenoate; 3,4-Dihydroxyphenylethyleneglycol; 3,4-Dihydroxymandelaldehyde; 5,6-Dihydroxyindole; Indole-5,6-quinone; 3,4-Dihydroxymandelate; 3-Methoxy-4-hydroxyphenylacetaldehyde; Homovanillate; 3-Methoxy-4-hydroxyphenylglycolaldehyde; 3-Methoxy-4-hydroxymandelate; Gentisate aldehyde; 3-Methoxytyramine; L-Metanephrine; L-Normetanephrine; 3-Hydroxyphenylacetate; 3-Methoxy-4-hydroxyphenylethyleneglycol; 4-Hydroxyphenylacetylglutamic acid; p-Hydroxyphenylacetylglycine; 2-Hydroxyhepta-2,4-dienedioate; 2-Carboxy-2,3-dihydro-5,6-dihydroxyindole; 4-Hydroxyphenylethanol; Salidroside; Stizolobate; Stizolobinate; Hordenine; 2,4-Dihydroxyhept-2-enedioate; 3,4-Dihydroxyphenylpropanoate; Cysteinyldopa; Phaeomelanin; Eumelanin; 5,6-Indolequinone-2-carboxylic acid; (R)-3-(3,4-Dihydroxyphenyl)lactate

[Modules complete in this genome]
Tyrosine degradation, tyrosine => homogentisate (M00044)

[Related pathways]
Citrate cycle (TCA cycle); Phenylalanine metabolism; Phenylalanine, tyrosine and tryptophan biosynthesis; Pyruvate metabolism; Butanoate metabolism; Phenylpropanoid biosynthesis; Isoquinoline alkaloid biosynthesis
